MapMan bin: Cell cycle organisation > cytokinesis > preprophase microtubule organization > microtubule-based motor protein (Kinesin-14)
Species: Magnolia biondii
Database: MapMan bin assignment (PLAZA 5.0)
Identifier: 13.4.1.6
Parent bin: Cell cycle organisation > cytokinesis > preprophase microtubule organization

Genes assigned to this bin (3):
- MBI18_g28070_MAGBIO
- MBI02_g29712_MAGBIO
- MBI18_g25922_MAGBIO
